Pathway: Arginine and proline metabolism - Adhaeribacter radiodurans
KEGG pathway add00330
Organism: Adhaeribacter radiodurans (Prokaryotes > Bacteria > Bacteroidota > Adhaeribacter)
The steps and any description are KEGG's general ones. This genome's genes are matched to them by orthology.
Class: Metabolism > Amino acid metabolism

[Proline metabolism (module M00972, complete in this genome)]
1. L-Ornithine <=> L-Glutamate 5-semialdehyde. L-Ornithine + 2-Oxoglutarate <=> L-Glutamate 5-semialdehyde + L-Glutamate (R00667, EC 2.6.1.13). Catalysed by ornithine--oxo-acid transaminase: rocD (HUW48_04090).
2. L-Glutamate 5-semialdehyde <=> (S)-1-Pyrroline-5-carboxylate. L-Glutamate 5-semialdehyde <=> (S)-1-Pyrroline-5-carboxylate + H2O (R03314). Non-enzymatic.
3. (S)-1-Pyrroline-5-carboxylate <=> L-Proline. L-Proline + NAD+ <=> (S)-1-Pyrroline-5-carboxylate + NADH + H+ (R01248, EC 1.5.1.2). Catalysed by pyrroline-5-carboxylate reductase: proC (HUW48_11445). Alternatively: L-Proline + NADP+ <=> (S)-1-Pyrroline-5-carboxylate + NADPH + H+ (R01251, EC 1.5.1.2). Catalysed by pyrroline-5-carboxylate reductase: proC.
4. L-Proline => (S)-1-Pyrroline-5-carboxylate. L-Proline + Quinone <=> (S)-1-Pyrroline-5-carboxylate + Hydroquinone (R01253, EC 1.5.5.2). Catalysed by proline dehydrogenase: HUW48_15055.

[Proline biosynthesis, glutamate => proline (module M00015, complete in this genome)]
1. L-Glutamate => L-Glutamyl 5-phosphate. ATP + L-Glutamate <=> ADP + L-Glutamyl 5-phosphate (R00239, EC 2.7.2.11). Catalysed by glutamate 5-kinase: proB (HUW48_23690).
2. L-Glutamyl 5-phosphate => L-Glutamate 5-semialdehyde. L-Glutamate 5-semialdehyde + Orthophosphate + NADP+ <=> L-Glutamyl 5-phosphate + NADPH + H+ (R03313, EC 1.2.1.41). Catalysed by glutamate-5-semialdehyde dehydrogenase: HUW48_23695.
3. L-Glutamate 5-semialdehyde <=> (S)-1-Pyrroline-5-carboxylate. L-Glutamate 5-semialdehyde <=> (S)-1-Pyrroline-5-carboxylate + H2O (R03314). Non-enzymatic.
4. (S)-1-Pyrroline-5-carboxylate <=> L-Proline. Reaction R01251 (proC), as in step 3 of module M00972.

[Polyamine biosynthesis, arginine => agmatine => putrescine => spermidine (module M00133, partly present)]
1. L-Arginine => Agmatine. L-Arginine <=> Agmatine + CO2 (R00566, EC 4.1.1.19). Catalysed by arginine decarboxylase: HUW48_20935.
2. Agmatine => Putrescine. Agmatine + H2O <=> Putrescine + Urea (R01157, EC 3.5.3.11). Catalysed by agmatinase: HUW48_10760.
3. New starting compound: S-Adenosyl-L-methionine => S-Adenosylmethioninamine. Reaction R00178. No gene is listed for this step.
4. S-Adenosylmethioninamine + Putrescine => Spermidine. Reaction R01920. No gene is listed for this step.

[Further reactions]
  N-Acetylputrescine => N4-Acetylaminobutanal. N-Acetylputrescine + H2O + Oxygen <=> N4-Acetylaminobutanal + Ammonia + Hydrogen peroxide (R04025, EC 1.4.3.4). Catalysed by monoamine oxidase: HUW48_08545, HUW48_25515.
  L-Glutamate 5-semialdehyde => L-Glutamate. L-Glutamate 5-semialdehyde + NADP+ + H2O <=> L-Glutamate + NADPH + H+ (R13148, EC 1.2.1.88). Catalysed by 1-pyrroline-5-carboxylate dehydrogenase: pruA (HUW48_03605).
  L-Arginine => L-Ornithine. L-Arginine + H2O <=> L-Ornithine + Urea (R00551, EC 3.5.3.1). Catalysed by arginase: HUW48_04465, HUW48_20930.
  4-Guanidinobutanamide => 4-Guanidinobutanoate. 4-Guanidinobutanamide + H2O <=> 4-Guanidinobutanoate + Ammonia (R03180, EC 3.5.1.4). Catalysed by amidase: HUW48_06700.
  Putrescine => N-Acetylputrescine. Acetyl-CoA + Putrescine <=> CoA + N-Acetylputrescine (R01154, EC 2.3.1.57). Catalysed by diamine N-acetyltransferase: HUW48_20365.
  Creatinine <=> Creatine. Creatinine + H2O <=> Creatine (R01884, EC 3.5.2.10). Catalysed by creatinine amidohydrolase: HUW48_18295.
  Creatinine => N-Methylhydantoin. Creatinine + H2O <=> N-Methylhydantoin + Ammonia (R02922, EC 3.5.4.21). Catalysed by cytosine/creatinine deaminase: HUW48_24510.
  L-Glutamate 5-semialdehyde => L-Glutamate. L-Glutamate 5-semialdehyde + NAD+ + H2O <=> L-Glutamate + NADH + H+ (R00245, EC 1.2.1.88). Catalysed by 1-pyrroline-5-carboxylate dehydrogenase: pruA.
  (S)-1-Pyrroline-5-carboxylate => L-Glutamate. (S)-1-Pyrroline-5-carboxylate + NAD+ + 2 H2O <=> L-Glutamate + NADH + H+ (R00707, EC 1.2.1.88). Catalysed by 1-pyrroline-5-carboxylate dehydrogenase: pruA.
  L-1-Pyrroline-3-hydroxy-5-carboxylate => Hydroxyproline. Hydroxyproline + NAD+ <=> L-1-Pyrroline-3-hydroxy-5-carboxylate + NADH + H+ (R03291, EC 1.5.1.2). Catalysed by pyrroline-5-carboxylate reductase: proC.
  L-1-Pyrroline-3-hydroxy-5-carboxylate => Hydroxyproline. Hydroxyproline + NADP+ <=> L-1-Pyrroline-3-hydroxy-5-carboxylate + NADPH + H+ (R03293, EC 1.5.1.2). Catalysed by pyrroline-5-carboxylate reductase: proC.
  L-4-Hydroxyglutamate semialdehyde => L-erythro-4-Hydroxyglutamate. L-erythro-4-Hydroxyglutamate + NADH + H+ <=> L-4-Hydroxyglutamate semialdehyde + NAD+ + H2O (R05051, EC 1.2.1.88). Catalysed by 1-pyrroline-5-carboxylate dehydrogenase: pruA.
  L-erythro-4-Hydroxyglutamate => (4R)-4-Hydroxy-2-oxoglutarate. L-erythro-4-Hydroxyglutamate + 2-Oxoglutarate <=> (4R)-4-Hydroxy-2-oxoglutarate + L-Glutamate (R05052, EC 2.6.1.1). Catalysed by aspartate aminotransferase: HUW48_10825, HUW48_12995.
  L-1-Pyrroline-3-hydroxy-5-carboxylate => L-erythro-4-Hydroxyglutamate. L-1-Pyrroline-3-hydroxy-5-carboxylate + NAD+ + 2 H2O <=> L-erythro-4-Hydroxyglutamate + NADH + H+ (R04444, EC 1.2.1.88). Catalysed by 1-pyrroline-5-carboxylate dehydrogenase: pruA.
  L-1-Pyrroline-3-hydroxy-5-carboxylate => L-erythro-4-Hydroxyglutamate. L-1-Pyrroline-3-hydroxy-5-carboxylate + NADP+ + 2 H2O <=> L-erythro-4-Hydroxyglutamate + NADPH + H+ (R04445, EC 1.2.1.88). Catalysed by 1-pyrroline-5-carboxylate dehydrogenase: pruA.
  D-Proline => 1-Pyrroline-2-carboxylate. D-Proline + Oxygen <=> 1-Pyrroline-2-carboxylate + Hydrogen peroxide (R02894, EC 1.4.3.3). Catalysed by D-amino-acid oxidase: HUW48_25535.

[Modules complete in this genome]
  Proline biosynthesis, glutamate => proline (M00015)
  Proline degradation, proline => glutamate (M00970)
  Proline metabolism (M00972)
